Nucleotide metabolism > purines > catabolism > 5'-nucleotidase
Oropetium thomaeum, MapMan bin assignment (PLAZA 5.0)

Identifier: 6.1.5.1
Parent bin: Nucleotide metabolism > purines > catabolism

Genes assigned to this bin (1):
- Ot_Chr4_g07726
